# Cell wall organisation > hemicellulose > xyloglucan > modification and degradation > xyloglucan O-acetyltransferase (AXY9)

Organism: Secale cereale
Source: MapMan bin assignment (PLAZA 5.0)

Genes assigned to this bin (1):
- GWHGASIY002491

Identifier: 21.2.1.2.1
Parent bin: Cell wall organisation > hemicellulose > xyloglucan > modification and degradation
